Exchange/demand reaction in Klebsiella oxytoca CAV1099
Subsystem of AGORA2 Klebsiella oxytoca CAV1099, a genome-scale metabolic model of Klebsiella oxytoca CAV1099, version 2.01. It holds 194 reactions and 109 genes.
Reactions are grouped by the subsystem they have in other AGORA2 strains.

reaction | equation | compartment | EC | gene rule | PMID
DM_atp_c_: Demand for ATP, Cytosolic | ATP + Water => ADP + proton + hydrogenphosphate | cytoplasm | - | - | -
dreplication: DNA replication | => DNA replication | cytoplasm | - | Klebsiella_oxytoca_CAV1099__.RAST.CDS.5348 and Klebsiella_oxytoca_CAV1099__.RAST.CDS.3546 and unknown gene and (Klebsiella_oxytoca_CAV1099__.RAST.CDS.6194 or Klebsiella_oxytoca_CAV1099__.RAST.CDS.6193 or Klebsiella_oxytoca_CAV1099__.RAST.CDS.2466) and Klebsiella_oxytoca_CAV1099__.RAST.CDS.1777 and Klebsiella_oxytoca_CAV1099__.RAST.CDS.3545 and Klebsiella_oxytoca_CAV1099__.RAST.CDS.1232 and unknown gene and Klebsiella_oxytoca_CAV1099__.RAST.CDS.2134 and (Klebsiella_oxytoca_CAV1099__.RAST.CDS.3129 or Klebsiella_oxytoca_CAV1099__.RAST.CDS.6421 or Klebsiella_oxytoca_CAV1099__.RAST.CDS.6508 or Klebsiella_oxytoca_CAV1099__.RAST.CDS.6516) and (Klebsiella_oxytoca_CAV1099__.RAST.CDS.6172 or Klebsiella_oxytoca_CAV1099__.RAST.CDS.4261) and unknown gene and Klebsiella_oxytoca_CAV1099__.RAST.CDS.3271 and Klebsiella_oxytoca_CAV1099__.RAST.CDS.5206 and Klebsiella_oxytoca_CAV1099__.RAST.CDS.3548 and Klebsiella_oxytoca_CAV1099__.RAST.CDS.1023 and unknown genes and Klebsiella_oxytoca_CAV1099__.RAST.CDS.4299 and Klebsiella_oxytoca_CAV1099__.RAST.CDS.4293 and unknown genes and Klebsiella_oxytoca_CAV1099__.RAST.CDS.3359 | -
pbiosynthesis: Protein biosynthesis | => Protein biosynthesis | cytoplasm | - | Klebsiella_oxytoca_CAV1099__.RAST.CDS.5214 and Klebsiella_oxytoca_CAV1099__.RAST.CDS.3970 and Klebsiella_oxytoca_CAV1099__.RAST.CDS.38 and Klebsiella_oxytoca_CAV1099__.RAST.CDS.4860 and Klebsiella_oxytoca_CAV1099__.RAST.CDS.1775 and Klebsiella_oxytoca_CAV1099__.RAST.CDS.3990 and unknown gene and Klebsiella_oxytoca_CAV1099__.RAST.CDS.4057 and Klebsiella_oxytoca_CAV1099__.RAST.CDS.3980 and Klebsiella_oxytoca_CAV1099__.RAST.CDS.3985 and Klebsiella_oxytoca_CAV1099__.RAST.CDS.3967 and Klebsiella_oxytoca_CAV1099__.RAST.CDS.2924 and Klebsiella_oxytoca_CAV1099__.RAST.CDS.3975 and Klebsiella_oxytoca_CAV1099__.RAST.CDS.4963 and Klebsiella_oxytoca_CAV1099__.RAST.CDS.3959 and Klebsiella_oxytoca_CAV1099__.RAST.CDS.3001 and Klebsiella_oxytoca_CAV1099__.RAST.CDS.2999 and Klebsiella_oxytoca_CAV1099__.RAST.CDS.2461 and Klebsiella_oxytoca_CAV1099__.RAST.CDS.3972 and Klebsiella_oxytoca_CAV1099__.RAST.CDS.2083 and Klebsiella_oxytoca_CAV1099__.RAST.CDS.4056 and Klebsiella_oxytoca_CAV1099__.RAST.CDS.3971 and Klebsiella_oxytoca_CAV1099__.RAST.CDS.4094 and Klebsiella_oxytoca_CAV1099__.RAST.CDS.3978 and (Klebsiella_oxytoca_CAV1099__.RAST.CDS.6394 or Klebsiella_oxytoca_CAV1099__.RAST.CDS.1460) and Klebsiella_oxytoca_CAV1099__.RAST.CDS.3989 and Klebsiella_oxytoca_CAV1099__.RAST.CDS.3224 and Klebsiella_oxytoca_CAV1099__.RAST.CDS.2998 and Klebsiella_oxytoca_CAV1099__.RAST.CDS.39 and (Klebsiella_oxytoca_CAV1099__.RAST.CDS.2151 or Klebsiella_oxytoca_CAV1099__.RAST.CDS.3357) and Klebsiella_oxytoca_CAV1099__.RAST.CDS.3728 and Klebsiella_oxytoca_CAV1099__.RAST.CDS.4262 and (Klebsiella_oxytoca_CAV1099__.RAST.CDS.3927 or Klebsiella_oxytoca_CAV1099__.RAST.CDS.2846) and Klebsiella_oxytoca_CAV1099__.RAST.CDS.5516 and (Klebsiella_oxytoca_CAV1099__.RAST.CDS.4491 or Klebsiella_oxytoca_CAV1099__.RAST.CDS.1978) and Klebsiella_oxytoca_CAV1099__.RAST.CDS.3988 and Klebsiella_oxytoca_CAV1099__.RAST.CDS.3223 and Klebsiella_oxytoca_CAV1099__.RAST.CDS.5862 and Klebsiella_oxytoca_CAV1099__.RAST.CDS.3983 and Klebsiella_oxytoca_CAV1099__.RAST.CDS.1248 and Klebsiella_oxytoca_CAV1099__.RAST.CDS.3969 and Klebsiella_oxytoca_CAV1099__.RAST.CDS.5871 and (Klebsiella_oxytoca_CAV1099__.RAST.CDS.2150 or Klebsiella_oxytoca_CAV1099__.RAST.CDS.3987) and Klebsiella_oxytoca_CAV1099__.RAST.CDS.36 and unknown gene and Klebsiella_oxytoca_CAV1099__.RAST.CDS.3543 and Klebsiella_oxytoca_CAV1099__.RAST.CDS.4093 and unknown gene and Klebsiella_oxytoca_CAV1099__.RAST.CDS.3984 and Klebsiella_oxytoca_CAV1099__.RAST.CDS.3958 and Klebsiella_oxytoca_CAV1099__.RAST.CDS.5116 and Klebsiella_oxytoca_CAV1099__.RAST.CDS.3973 and Klebsiella_oxytoca_CAV1099__.RAST.CDS.3982 and Klebsiella_oxytoca_CAV1099__.RAST.CDS.2672 and Klebsiella_oxytoca_CAV1099__.RAST.CDS.3966 and Klebsiella_oxytoca_CAV1099__.RAST.CDS.3968 and Klebsiella_oxytoca_CAV1099__.RAST.CDS.41 and Klebsiella_oxytoca_CAV1099__.RAST.CDS.205 and Klebsiella_oxytoca_CAV1099__.RAST.CDS.4111 and Klebsiella_oxytoca_CAV1099__.RAST.CDS.3729 and Klebsiella_oxytoca_CAV1099__.RAST.CDS.3976 and Klebsiella_oxytoca_CAV1099__.RAST.CDS.3981 and unknown gene and Klebsiella_oxytoca_CAV1099__.RAST.CDS.1501 and Klebsiella_oxytoca_CAV1099__.RAST.CDS.3974 and Klebsiella_oxytoca_CAV1099__.RAST.CDS.3999 and Klebsiella_oxytoca_CAV1099__.RAST.CDS.3225 and Klebsiella_oxytoca_CAV1099__.RAST.CDS.3673 and Klebsiella_oxytoca_CAV1099__.RAST.CDS.3979 and Klebsiella_oxytoca_CAV1099__.RAST.CDS.3977 and Klebsiella_oxytoca_CAV1099__.RAST.CDS.3992 and Klebsiella_oxytoca_CAV1099__.RAST.CDS.3672 and Klebsiella_oxytoca_CAV1099__.RAST.CDS.40 and unknown gene and Klebsiella_oxytoca_CAV1099__.RAST.CDS.4966 and Klebsiella_oxytoca_CAV1099__.RAST.CDS.2482 and Klebsiella_oxytoca_CAV1099__.RAST.CDS.3965 | -
rtranscription: RNA transcription | => RNA transcription | cytoplasm | - | Klebsiella_oxytoca_CAV1099__.RAST.CDS.4965 and Klebsiella_oxytoca_CAV1099__.RAST.CDS.5245 and Klebsiella_oxytoca_CAV1099__.RAST.CDS.3221 and unknown genes and Klebsiella_oxytoca_CAV1099__.RAST.CDS.5062 and Klebsiella_oxytoca_CAV1099__.RAST.CDS.3991 and Klebsiella_oxytoca_CAV1099__.RAST.CDS.3542 and Klebsiella_oxytoca_CAV1099__.RAST.CDS.4275 and unknown gene and Klebsiella_oxytoca_CAV1099__.RAST.CDS.3222 and Klebsiella_oxytoca_CAV1099__.RAST.CDS.4107 and Klebsiella_oxytoca_CAV1099__.RAST.CDS.4260 | -
Boundary reactions, cytoplasm, leaves the system: 4-Hydroxy-benzyl alcohol; 5-deoxyribose; 5-Methylthio-D-ribose; Hydroquinone.
Boundary reactions, cytoplasm, both ways: 4,5-dihydroxy-2,3-pentanedione; Produced biomass.
Boundary reactions, extracellular, both ways: (S)-propane-1,2-diol; 1,5-Diaminopentane; meso-2,6-Diaminoheptanedioate; 2-Dehydro-3-deoxy-D-gluconate; 2-Hydroxyphenylacetate; (3,4-dihydroxyphenyl)acetate; 3-Hydroxyphenylacetate; L-cysteate(1-); Acetate; Acetaldehyde; N-acetyl-D-glucosamine; (R)-Acetoin; Adenosine; Adenosylcobalamin; 2-Oxoglutarate; D-alanine; L-alanine; L-alanyl-L-aspartate; L-alanyl-L-glutamine; L-alanyl-L-glutamate; L-alanylglycine; L-alanyl-L-histidine; L-alanyl-L-leucine; L-alanyl-L-threonine; Allantoin; L-arabinose; Arbutin; L-arginine; arsenite; arsenate; L-aspartate; R R 2 3 Butanediol; butanesulfonate; calcium(2+); Cob(I)alamin; Cob(II)alamin; Cadmium; cellobiose; L-cysteinylglycine; Choline; Citrate; Chloride; Carbon dioxide; Co2+; cytosine; Cu2+; Cyanate; Cytidine; 2-deoxyadenosine; Deoxycytidine; Deoxyguanosine; 2,3-dihydroxicinnamic acid; Diacetyl; Deoxyinosine; 2-deoxy-D-ribose; Deoxyuridine; Ethanolamine; ethanesulfonate; Ethanol; Fe2+; Fe3+; Ferrichrome; Formate; D-Fructose; L-Fucose 1-phosphate; L-fucose; Fumarate; D-Glucose 6-phosphate; D-Galactose; D-Galactarate; D-Galactonate; galactitol; D-Galacturonate; D-Glucosamine; glycolaldehyde; D-glucose; D-gluconate; D-glucarate(2-); D-glucuronate; L-glutamine; L-glutamate; Glycine; Glycyl-L-asparagine; Glycyl-L-aspartate; glycine betaine; Glycerol; Glycerol 3-phosphate; Gly-Cys; Glycyl-L-glutamine; Glycyl-L-glutamate; Glycylleucine; Glycyl-L-methionine; Glycylphenylalanine; Glycylproline; Glycyl-L-tyrosine; Guanosine; proton; Hydrogen; Water; Hexadecanoate (n-C16:0); hexanesulfonate; Hg2+; L-histidine; Hypoxanthine; L-isoleucine; Indole; myo-inositol; Inosine; Isethionic acid; potassium; D-lactate; L-lactate; Lactose; L-leucine; L-lysine; L-malate; Maltose; Maltohexaose; maltotriose; D-Mannose; D-Mannose 6-phosphate; mannotriose (beta-1,4); Melibiose; D-Methionine; L-methionine; L-methionyl-L-alanine; L-methionine-R-sulfoxide; L-Methionine Sulfoxide; magnesium; Mn2+; D-Mannitol; 3-(n-Morpholino)Propanesulfonic Acid; methanesulfonate; Sodium; Ammonium; nickel; NMN; Nitrite; Nitrate; O2; octadecanoate (n-C18:0); Ornithine; oxalate(2-); phenylacetate; Lead; L-phenylalanine; Protoheme; hydrogenphosphate; (R)-Pantothenate; Diphosphate.
Boundary reactions, extracellular, both ways: Phenylpropanoate; L-proline; Putrescine; Raffinose; D-ribose; L-Rhamnose; Salicin; D-glucitol; D-serine; L-serine; Siroheme; sulfate; Spermidine; Stachyose; Succinate; Sucrose; sulfoacetate; Taurine; Thiamin; Thymidine; trimethylamine; Trehalose; L-tryptophan; thiosulfate(2-); tetradecanoate (n-C14:0); L-tyrosine; uracil; Urea; Uridine; L-valine; Xanthine; xanthosine; aldehydo-D-xylose; Zinc.